MapMan bin: Solute transport > primary active transport > P-type ATPase superfamily > P4 family
Species: Carica papaya
Database: MapMan bin assignment (PLAZA 5.0)
Identifier: 24.1.2.4
Parent bin: Solute transport > primary active transport > P-type ATPase superfamily
Child terms with annotated genes: Solute transport > primary active transport > P-type ATPase superfamily > P4 family > phospholipid flippase complex (16)

Solute transport > primary active transport > P-type ATPase superfamily > P4 family > phospholipid flippase complex (16):
- Cpa.g.sc83.76
- Cpa.g.sc5.307
- Cpa.g.sc5.308
- Cpa.g.c34798
- Cpa.g.sc83.77
- Cpa.g.sc54.46
- Cpa.g.sc39.122
- Cpa.g.sc1552.1
- Cpa.g.sc13.79
- Cpa.g.sc178.34
- Cpa.g.sc32.90
- Cpa.g.sc25.75
- Cpa.g.sc86.69
- Cpa.g.sc1.246
- Cpa.g.c42286
- Cpa.g.sc17.40
